Organism: Shimia thalassica. Proteins placed by automatic annotation (unreviewed entries).

Sub-pathway: D-ribose 5-phosphate from beta-D-ribopyranose
Step 2 of 2: ribokinase (EC 2.7.1.15). Genes: rbsK (PH7735_03368, A0A0N7MAA9)
  D-ribose + ATP = D-ribose 5-phosphate + ADP + H(+) [RHEA:13697]

Pathway: D-ribose degradation (carbohydrate metabolism) in Shimia thalassica.
